Pathway: Lipopolysaccharide biosynthesis - Brevundimonas vesicularis
KEGG pathway bvc00540
Organism: Brevundimonas vesicularis (Prokaryotes > Bacteria > Alphaproteobacteria > Brevundimonas)
Derived from the reference map by orthology, which does not show that the pathway is active here.
Class: Metabolism > Glycan biosynthesis and metabolism

## KDO2-lipid A biosynthesis, Raetz pathway, LpxL-LpxM type (module M00060, partly present)
1) UDP-N-acetyl-alpha-D-glucosamine => UDP-3-O-(3-hydroxytetradecanoyl)-N-acetylglucosamine. (3R)-3-Hydroxytetradecanoyl-[acyl-carrier protein] + UDP-N-acetyl-alpha-D-glucosamine <=> Acyl-carrier protein + UDP-3-O-(3-hydroxytetradecanoyl)-N-acetylglucosamine (R04567, EC 2.3.1.129). Catalysed by UDP-N-acetylglucosamine acyltransferase: CEP68_00245.
2) UDP-3-O-(3-hydroxytetradecanoyl)-N-acetylglucosamine => UDP-3-O-(3-hydroxytetradecanoyl)-D-glucosamine. UDP-3-O-(3-hydroxytetradecanoyl)-N-acetylglucosamine + H2O <=> UDP-3-O-(3-hydroxytetradecanoyl)-D-glucosamine + Acetate (R04587, EC 3.5.1.108). Catalysed by UDP-3-O-[3-hydroxymyristoyl] N-acetylglucosamine deacetylase: CEP68_03420.
3) UDP-3-O-(3-hydroxytetradecanoyl)-D-glucosamine => UDP-2,3-bis(3-hydroxytetradecanoyl)glucosamine. UDP-3-O-(3-hydroxytetradecanoyl)-D-glucosamine + (3R)-3-Hydroxytetradecanoyl-[acyl-carrier protein] <=> UDP-2,3-bis(3-hydroxytetradecanoyl)glucosamine + Acyl-carrier protein (R04550, EC 2.3.1.191). Catalysed by UDP-3-O-[3-hydroxymyristoyl] glucosamine N-acyltransferase: lpxD (CEP68_00255).
4) UDP-2,3-bis(3-hydroxytetradecanoyl)glucosamine => Lipid X. UDP-2,3-bis(3-hydroxytetradecanoyl)glucosamine + H2O <=> UMP + Lipid X (R04549, EC 3.6.1.54). Catalysed by UDP-2,3-diacylglucosamine hydrolase: CEP68_00240.
5) UDP-2,3-bis(3-hydroxytetradecanoyl)glucosamine + Lipid X => Lipid A disaccharide. UDP-2,3-bis(3-hydroxytetradecanoyl)glucosamine + Lipid X <=> UDP + Lipid A disaccharide (R04606, EC 2.4.1.182). Catalysed by lipid-A-disaccharide synthase: lpxB (CEP68_00235).
6) Lipid A disaccharide => 2,3,2'3'-Tetrakis(3-hydroxytetradecanoyl)-D-glucosaminyl-1,6-beta-D-glucosamine 1,4'-bisphosphate. ATP + Lipid A disaccharide <=> ADP + 2,3,2'3'-Tetrakis(3-hydroxytetradecanoyl)-D-glucosaminyl-1,6-beta-D-glucosamine 1,4'-bisphosphate (R04657, EC 2.7.1.130). Catalysed by tetraacyldisaccharide 4'-kinase: lpxK (CEP68_13375).
7) 2,3,2'3'-Tetrakis(3-hydroxytetradecanoyl)-D-glucosaminyl-1,6-beta-D-glucosamine 1,4'-bisphosphate => 3-Deoxy-D-manno-octulosonyl-lipid IV(A). 2,3,2'3'-Tetrakis(3-hydroxytetradecanoyl)-D-glucosaminyl-1,6-beta-D-glucosamine 1,4'-bisphosphate + CMP-3-deoxy-D-manno-octulosonate <=> 3-Deoxy-D-manno-octulosonyl-lipid IV(A) + CMP (R04658, EC 2.4.99.12). Catalysed by 3-deoxy-D-manno-octulosonic-acid transferase: CEP68_13380.
8) 3-Deoxy-D-manno-octulosonyl-lipid IV(A) => KDO2-lipid IVA. 3-Deoxy-D-manno-octulosonyl-lipid IV(A) + CMP-3-deoxy-D-manno-octulosonate <=> KDO2-lipid IVA + CMP (R05074, EC 2.4.99.13). Catalysed by 3-deoxy-D-manno-octulosonic-acid transferase: CEP68_13380.
9) KDO2-lipid IVA => Lauroyl-KDO2-lipid IV(A). Dodecanoyl-[acyl-carrier protein] + KDO2-lipid IVA <=> Lauroyl-KDO2-lipid IV(A) + Acyl-carrier protein (R05146, EC 2.3.1.241). Catalysed by Kdo2-lipid IVA lauroyltransferase/acyltransferase: CEP68_12965.
10) Lauroyl-KDO2-lipid IV(A) => KDO2-lipid A. Reaction R05075. No gene is listed for this step.

## Further reactions
- D-Arabinose 5-phosphate => 3-Deoxy-D-manno-octulosonate 8-phosphate. 3-Deoxy-D-manno-octulosonate 8-phosphate + Orthophosphate <=> Phosphoenolpyruvate + D-Arabinose 5-phosphate + H2O (R03254, EC 2.5.1.55). Catalysed by 2-dehydro-3-deoxyphosphooctonate aldolase (KDO 8-P synthase): CEP68_16690.
- 3-Deoxy-D-manno-octulosonate => CMP-3-deoxy-D-manno-octulosonate. CTP + 3-Deoxy-D-manno-octulosonate <=> Diphosphate + CMP-3-deoxy-D-manno-octulosonate (R03351, EC 2.7.7.38). Catalysed by 3-deoxy-manno-octulosonate cytidylyltransferase (CMP-KDO synthetase): CEP68_10370.
- Sedoheptulose 7-phosphate <=> D-glycero-beta-D-manno-Heptose 7-phosphate (R05645, EC 5.3.1.28). Catalysed by D-sedoheptulose 7-phosphate isomerase: CEP68_07760.
- D-glycero-beta-D-manno-Heptose 7-phosphate => D-glycero-beta-D-manno-Heptose 1,7-bisphosphate. ATP + D-glycero-beta-D-manno-Heptose 7-phosphate <=> ADP + D-glycero-beta-D-manno-Heptose 1,7-bisphosphate (R05646, EC 2.7.1.167). Catalysed by D-beta-D-heptose 7-phosphate kinase / D-beta-D-heptose 1-phosphate adenosyltransferase: rfaE2 (CEP68_16695).
- D-glycero-beta-D-manno-Heptose 1,7-bisphosphate => D-glycero-beta-D-manno-Heptose 1-phosphate. D-glycero-beta-D-manno-Heptose 1,7-bisphosphate + H2O <=> D-glycero-beta-D-manno-Heptose 1-phosphate + Orthophosphate (R05647, EC 3.1.3.82). Catalysed by D-glycero-D-manno-heptose 1,7-bisphosphate phosphatase: CEP68_08585.
- D-glycero-beta-D-manno-Heptose 1-phosphate => ADP-D-glycero-beta-D-manno-heptose. ATP + D-glycero-beta-D-manno-Heptose 1-phosphate <=> Diphosphate + ADP-D-glycero-beta-D-manno-heptose (R05644, EC 2.7.7.70). Catalysed by D-beta-D-heptose 7-phosphate kinase / D-beta-D-heptose 1-phosphate adenosyltransferase: rfaE2.
- ADP-D-glycero-beta-D-manno-heptose <=> ADP-L-glycero-beta-D-manno-heptose (R05176, EC 5.1.3.20). Catalysed by ADP-L-glycero-D-manno-heptose 6-epimerase: rfaD (CEP68_16700).
- Sedoheptulose 7-phosphate <=> D-glycero-alpha-D-manno-Heptose 7-phosphate (R09769, EC 5.3.1.28). Catalysed by D-sedoheptulose 7-phosphate isomerase: CEP68_07760.
- D-glycero-alpha-D-manno-Heptose 7-phosphate => D-glycero-alpha-D-manno-Heptose 1,7-bisphosphate. D-glycero-alpha-D-manno-Heptose 7-phosphate + ATP <=> D-glycero-alpha-D-manno-Heptose 1,7-bisphosphate + ADP (R09770, EC 2.7.1.168). Catalysed by D-glycero-alpha-D-manno-heptose-7-phosphate kinase: CEP68_07765.
- D-glycero-alpha-D-manno-Heptose 1,7-bisphosphate => D-glycero-alpha-D-manno-Heptose 1-phosphate. D-glycero-alpha-D-manno-Heptose 1,7-bisphosphate + H2O <=> D-glycero-alpha-D-manno-Heptose 1-phosphate + Orthophosphate (R09771, EC 3.1.3.83). Catalysed by D-glycero-D-manno-heptose 1,7-bisphosphate phosphatase: CEP68_08585.
- Octadecanoyl-[acyl-carrier protein] + H. pylori KDO2-lipid IVA <=> Stearoyl-KDO2-lipid IVA + Acyl-carrier protein (R12193, EC 2.3.1.-). Catalysed by Kdo2-lipid IVA lauroyltransferase/acyltransferase: CEP68_12965.
- D-Arabinose 5-phosphate <=> D-Ribulose 5-phosphate (R01530, EC 5.3.1.13). Catalysed by arabinose-5-phosphate isomerase: CEP68_06445.
- 3-Deoxy-D-manno-octulosonyl-lipid IV(A) + CMP-3-deoxy-D-manno-octulosonate <=> Di[3-deoxy-D-manno-octulosonyl]-lipid IV(A) + CMP (R06285, EC 2.4.99.13). Catalysed by 3-deoxy-D-manno-octulosonic-acid transferase: CEP68_13380.

## Other genes on the map
- CEP68_13150: glycosyltransferase family 9 protein [K02849; EC 2.4.99.25]
